MapMan bin: mitochondrial electron transport / ATP synthesis > NADH-DH (type I) > complex I > carbonic anhydrase
Species: Chlamydomonas reinhardtii
Database: MapMan bin assignment (MapMan 3, JGI v5.5)
Identifier: 9.1.1.5
Parent bin: mitochondrial electron transport / ATP synthesis > NADH-DH (type I) > complex I

Genes assigned to this bin (3):
- CHLRE_06g293850v5 (uncharacterized protein)
- CHLRE_09g415850v5 (uncharacterized protein)
- CHLRE_12g516450v5 (uncharacterized protein)
